Organism: Marchantia polymorpha
Source: MapMan bin assignment (PLAZA 5.0)

Genes assigned to this bin (1):
- Mapoly0033s0151

MapMan bin: Redox homeostasis > thiol-based redox regulation > peroxiredoxin activities > atypical 2-Cys peroxiredoxin (PrxQ)
Identifier: 10.4.2.2
Parent bin: Redox homeostasis > thiol-based redox regulation > peroxiredoxin activities
